Pathway: Arginine and proline metabolism - Leuconostoc lactis
KEGG pathway llf00330
Organism: Leuconostoc lactis (Prokaryotes > Bacteria > Bacilli > Leuconostoc)
Derived from the reference map by orthology, which does not show that the pathway is active here.
Class: Metabolism > Amino acid metabolism

## Proline biosynthesis, glutamate => proline (module M00015, complete in this genome)
Step 1: L-Glutamate => L-Glutamyl 5-phosphate. ATP + L-Glutamate <=> ADP + L-Glutamyl 5-phosphate (R00239, EC 2.7.2.11). Catalysed by glutamate 5-kinase: BCR17_02695.
Step 2: L-Glutamyl 5-phosphate => L-Glutamate 5-semialdehyde. L-Glutamate 5-semialdehyde + Orthophosphate + NADP+ <=> L-Glutamyl 5-phosphate + NADPH + H+ (R03313, EC 1.2.1.41). Catalysed by glutamate-5-semialdehyde dehydrogenase: BCR17_02690.
Step 3: L-Glutamate 5-semialdehyde <=> (S)-1-Pyrroline-5-carboxylate. L-Glutamate 5-semialdehyde <=> (S)-1-Pyrroline-5-carboxylate + H2O (R03314). Non-enzymatic.
Step 4: (S)-1-Pyrroline-5-carboxylate <=> L-Proline. L-Proline + NADP+ <=> (S)-1-Pyrroline-5-carboxylate + NADPH + H+ (R01251, EC 1.5.1.2). Catalysed by pyrroline-5-carboxylate reductase: BCR17_05190.

## Further reactions
- (S)-1-Pyrroline-5-carboxylate <=> L-Proline. L-Proline + NAD+ <=> (S)-1-Pyrroline-5-carboxylate + NADH + H+ (R01248, EC 1.5.1.2). Catalysed by pyrroline-5-carboxylate reductase: BCR17_05190.
- Putrescine => N-Acetylputrescine. Acetyl-CoA + Putrescine <=> CoA + N-Acetylputrescine (R01154, EC 2.3.1.57). Catalysed by diamine N-acetyltransferase: BCR17_05880.
- L-1-Pyrroline-3-hydroxy-5-carboxylate => Hydroxyproline. Hydroxyproline + NAD+ <=> L-1-Pyrroline-3-hydroxy-5-carboxylate + NADH + H+ (R03291, EC 1.5.1.2). Catalysed by pyrroline-5-carboxylate reductase: BCR17_05190.
- L-1-Pyrroline-3-hydroxy-5-carboxylate => Hydroxyproline. Hydroxyproline + NADP+ <=> L-1-Pyrroline-3-hydroxy-5-carboxylate + NADPH + H+ (R03293, EC 1.5.1.2). Catalysed by pyrroline-5-carboxylate reductase: BCR17_05190.

## Modules complete in this genome
- Proline biosynthesis, glutamate => proline (M00015)
